A KEGG organism pathway
Organism: Raineyella fluvialis (Prokaryotes > Bacteria > Actinomycetota > Raineyella)
The steps and any description are KEGG's general ones. This genome's genes are matched to them by orthology.

## Reaction sequence 1
Step 1: Pyruvate => (S)-2-Acetolactate. (S)-2-Acetolactate + CO2 <=> 2 Pyruvate (R00226, EC 2.2.1.6). Catalysed by acetolactate synthase I/II/III large subunit: Rai3103_00180, Rai3103_15765; acetolactate synthase I/III small subunit: ilvN (Rai3103_15760).
Step 2: (S)-2-Acetolactate <=> 3-Hydroxy-3-methyl-2-oxobutanoic acid (R05071, EC 1.1.1.86). Catalysed by ketol-acid reductoisomerase: ilvC (Rai3103_15755).
Step 3: 3-Hydroxy-3-methyl-2-oxobutanoic acid <=> (R)-2,3-Dihydroxy-3-methylbutanoate. (R)-2,3-Dihydroxy-3-methylbutanoate + NADP+ <=> 3-Hydroxy-3-methyl-2-oxobutanoic acid + NADPH + H+ (R04440, EC 1.1.1.86). Catalysed by ketol-acid reductoisomerase: ilvC.
  Alternative to steps 2-3: (S)-2-Acetolactate => (R)-2,3-Dihydroxy-3-methylbutanoate. (R)-2,3-Dihydroxy-3-methylbutanoate + NADP+ <=> (S)-2-Acetolactate + NADPH + H+ (R04439, EC 1.1.1.86). Catalysed by ketol-acid reductoisomerase: ilvC.
Step 4: (R)-2,3-Dihydroxy-3-methylbutanoate => 3-Methyl-2-oxobutanoic acid. (R)-2,3-Dihydroxy-3-methylbutanoate <=> 3-Methyl-2-oxobutanoic acid + H2O (R04441, EC 4.2.1.9). Catalysed by dihydroxy-acid dehydratase: ilvD (Rai3103_06900), ilvD (Rai3103_14480).
Step 5: 3-Methyl-2-oxobutanoic acid => L-Valine. L-Valine + 2-Oxoglutarate <=> 3-Methyl-2-oxobutanoic acid + L-Glutamate (R01214, EC 2.6.1.42). Catalysed by branched-chain amino acid aminotransferase: Rai3103_15745.
Step 6: New starting compound: 2-Oxobutanoate => (S)-2-Aceto-2-hydroxybutanoate. Pyruvate + 2-Oxobutanoate <=> (S)-2-Aceto-2-hydroxybutanoate + CO2 (R08648, EC 2.2.1.6). Catalysed by acetolactate synthase I/II/III large subunit: Rai3103_00180, Rai3103_15765; acetolactate synthase I/III small subunit: ilvN.
Step 7: (S)-2-Aceto-2-hydroxybutanoate <=> (R)-3-Hydroxy-3-methyl-2-oxopentanoate (R05069, EC 1.1.1.86). Catalysed by ketol-acid reductoisomerase: ilvC.
Step 8: (R)-3-Hydroxy-3-methyl-2-oxopentanoate <=> (R)-2,3-Dihydroxy-3-methylpentanoate. (R)-2,3-Dihydroxy-3-methylpentanoate + NADP+ <=> (R)-3-Hydroxy-3-methyl-2-oxopentanoate + NADPH + H+ (R05068, EC 1.1.1.86). Catalysed by ketol-acid reductoisomerase: ilvC.
Step 9: (R)-2,3-Dihydroxy-3-methylpentanoate => (S)-3-Methyl-2-oxopentanoic acid. (R)-2,3-Dihydroxy-3-methylpentanoate <=> (S)-3-Methyl-2-oxopentanoic acid + H2O (R05070, EC 4.2.1.9). Catalysed by dihydroxy-acid dehydratase: ilvD.
Step 10: (S)-3-Methyl-2-oxopentanoic acid => L-Isoleucine. L-Isoleucine + 2-Oxoglutarate <=> (S)-3-Methyl-2-oxopentanoic acid + L-Glutamate (R02199, EC 2.6.1.42). Catalysed by branched-chain amino acid aminotransferase: Rai3103_15745.

## Reaction sequence 2
Step 1: 3-Methyl-2-oxobutanoic acid + Acetyl-CoA => alpha-Isopropylmalate. alpha-Isopropylmalate + CoA <=> Acetyl-CoA + 3-Methyl-2-oxobutanoic acid + H2O (R01213, EC 2.3.3.13). Catalysed by 2-isopropylmalate synthase: Rai3103_15740, leuA (Rai3103_12480).
Step 2: alpha-Isopropylmalate <=> (2R,3S)-3-Isopropylmalate. alpha-Isopropylmalate <=> 2-Isopropylmaleate + H2O (R03968, EC 4.2.1.33). Catalysed by 3-isopropylmalate/(R)-2-methylmalate dehydratase large subunit: leuC (Rai3103_15650); 3-isopropylmalate/(R)-2-methylmalate dehydratase small subunit: leuD (Rai3103_15645). Then: (2R,3S)-3-Isopropylmalate <=> 2-Isopropylmaleate + H2O (R04001, EC 4.2.1.33). Catalysed by 3-isopropylmalate/(R)-2-methylmalate dehydratase large subunit: leuC; 3-isopropylmalate/(R)-2-methylmalate dehydratase small subunit: leuD.
Step 3: (2R,3S)-3-Isopropylmalate => 4-Methyl-2-oxopentanoate. (2R,3S)-3-Isopropylmalate + NAD+ <=> (2S)-2-Isopropyl-3-oxosuccinate + NADH + H+ (R04426, EC 1.1.1.85). Catalysed by 3-isopropylmalate dehydrogenase: Rai3103_15750. Then: 4-Methyl-2-oxopentanoate + CO2 <=> (2S)-2-Isopropyl-3-oxosuccinate (R01652). Non-enzymatic.

## Reaction sequence 3 (genes listed for only part of it)
Step 1: Pyruvate => (R)-2-Methylmalate. Reaction R07399. No gene is listed for this step.
Step 2: (R)-2-Methylmalate => 2-Methylmaleate. (R)-2-Methylmalate <=> 2-Methylmaleate + H2O (R03896, EC 4.2.1.35). Catalysed by 3-isopropylmalate/(R)-2-methylmalate dehydratase large subunit: leuC; 3-isopropylmalate/(R)-2-methylmalate dehydratase small subunit: leuD.
Step 3: 2-Methylmaleate => D-erythro-3-Methylmalate. 2-Methylmaleate + H2O <=> D-erythro-3-Methylmalate (R03898, EC 4.2.1.35). Catalysed by 3-isopropylmalate/(R)-2-methylmalate dehydratase large subunit: leuC; 3-isopropylmalate/(R)-2-methylmalate dehydratase small subunit: leuD.
Step 4: D-erythro-3-Methylmalate => 2-Oxobutanoate. 2-Oxobutanoate + CO2 + NADH + H+ <=> D-erythro-3-Methylmalate + NAD+ (R00994, EC 1.1.1.85). Catalysed by 3-isopropylmalate dehydrogenase: Rai3103_15750.

## Further reactions
  L-Leucine <=> 4-Methyl-2-oxopentanoate. L-Leucine + 2-Oxoglutarate <=> 4-Methyl-2-oxopentanoate + L-Glutamate (R01090, EC 2.6.1.42). Catalysed by branched-chain amino acid aminotransferase: Rai3103_15745.

Name of this pathway: Valine, leucine and isoleucine biosynthesis - Raineyella fluvialis
KEGG pathway rain00290
Class: Metabolism > Amino acid metabolism

## Modules complete in this genome
  Valine/isoleucine biosynthesis, pyruvate => valine / 2-oxobutanoate => isoleucine (M00019)
  Leucine biosynthesis, 2-oxoisovalerate => 2-oxoisocaproate (M00432)
